Homologous recombination - Mycolicibacterium aichiense
KEGG pathway maic03440
Organism: Mycolicibacterium aichiense (Prokaryotes > Bacteria > Actinomycetota > Mycolicibacterium)
Projected from a reference pathway through KEGG orthologs, so not all of it need apply to this organism.
Class: Genetic Information Processing > Replication and repair

Homologous recombination (HR) is essential for the accurate repair of DNA double-strand breaks (DSBs), potentially lethal lesions. HR takes place in the late S-G2 phase of the cell cycle and involves the generation of a single-stranded region of DNA, followed by strand invasion, formation of a Holliday junction, DNA synthesis using the intact strand as a template, branch migration and resolution. It is investigated that RecA/Rad51 family proteins play a central role. The breast cancer susceptibility protein Brca2 and the RecQ helicase BLM (Bloom syndrome mutated) are tumor suppressors that maintain genome integrity, at least in part, through HR.

## Genes
* MAIC_36780: hypothetical protein [K03111]
* ssb (MAIC_56890): single-stranded DNA-binding protein [K03111]
* recF (MAIC_56410): DNA replication and repair protein RecF [K03629]
* recO (MAIC_35250): DNA repair protein RecO [K03584]
* recR (MAIC_03280): recombination protein RecR [K06187]
* recA (MAIC_20330): protein RecA [K03553]
* MAIC_31960: DNA polymerase I [K02335; EC 2.7.7.7]
* ruvA (MAIC_22210): Holliday junction ATP-dependent DNA helicase RuvA [K03550]
* ruvB (MAIC_22220): Holliday junction ATP-dependent DNA helicase RuvB [K03551; EC 5.6.2.4]
* ruvC (MAIC_22200): crossover junction endodeoxyribonuclease RuvC [K01159; EC 3.1.21.10]
* recG (MAIC_18160): ATP-dependent DNA helicase RecG [K03655; EC 5.6.2.4]
* recB (MAIC_55380): RecBCD enzyme subunit RecB [K03582; EC 3.1.11.5]
* recC (MAIC_55390): RecBCD enzyme subunit RecC [K03583; EC 3.1.11.5]
* recD (MAIC_55370): RecBCD enzyme subunit RecD [K03581; EC 3.1.11.5]
* dnaE1 (MAIC_24750): DNA-directed DNA polymerase [K02337; EC 2.7.7.7]
* dnaN (MAIC_56430): DNA polymerase III subunit beta [K02338; EC 2.7.7.7]
* MAIC_03210: DNA polymerase III subunit gamma/tau [K02343; EC 2.7.7.7]
* MAIC_35690: hypothetical protein [K02340; EC 2.7.7.7]
* MAIC_04350: DNA polymerase III subunit delta' [K02341; EC 2.7.7.7]
* dnaQ (MAIC_03330): DNA polymerase III subunit epsilon [K02342; EC 2.7.7.7]
* MAIC_33340: hypothetical protein [K02342; EC 2.7.7.7]
* priA_1 (MAIC_23580): putative primosomal protein N' [K04066; EC 5.6.2.4]
